Pyruvate fermentation to lactate in Mycolicibacterium austroafricanum

Class: Fermentation. Proteins placed by automatic annotation (unreviewed entries).

Sub-pathway: (S)-lactate from pyruvate
Step 1 of 1: L-lactate dehydrogenase (EC 1.1.1.27). Genes: ldh2 (AELLOGFF_06357, A0A5S9R9U1)
  (S)-lactate + NAD(+) = pyruvate + NADH + H(+) [RHEA:23444]
